Predicted complex CTSS-IRF2-IRF2BP1-IRF2BP2 and others
Organism: Homo sapiens
Complex Portal accession: CPX-16189

Components:
1. IRF2 (Interferon regulatory factor 2, UniProt P14316)
2. CTSS (Cathepsin S, UniProt P25774)
3. VGLL4 (Transcription cofactor vestigial-like protein 4, UniProt Q14135)
4. IRF2BP2 (Interferon regulatory factor 2-binding protein 2, UniProt Q7Z5L9)
5. IRF2BP1 (Interferon regulatory factor 2-binding protein 1, UniProt Q8IU81)
6. TEAD3 (Transcriptional enhancer factor TEF-5, UniProt Q99594)
7. IRF2BPL (Probable E3 ubiquitin-protein ligase IRF2BPL, UniProt Q9H1B7)

hu.MAP: huMAP3_10051.1
Evidence: machine learning method evidence used in automatic assertion (ECO:0008004)